Longevity regulating pathway - Rousettus aegyptiacus (Egyptian rousette)
KEGG pathway ray04211
Organism: Rousettus aegyptiacus (Egyptian rousette) (Eukaryotes > Animals > Mammals > Chiroptera)
Genes are placed on KEGG's reference pathway by orthology. The organism may not use every step.
Class: Organismal Systems > Aging

Interactions and regulation (reference wiring, genes placed by orthology)
KL inhibits INSR and IRS1/IRS2/IRS4.
INSR activates IRS1/IRS2/IRS4.
IRS1/IRS2/IRS4 activates PIK3CB group (PIK3CB, PIK3CA, PIK3CD, PIK3R1, PIK3R2, 107517899 [PIK3R1_2_3]).
PIK3CB group activates Phosphatidylinositol-3,4,5-trisphosphate.
Phosphatidylinositol-3,4,5-trisphosphate activates AKT1/AKT3/AKT2.
AKT1/AKT3/AKT2 activates ADCY1 group (ADCY1, ADCY2, ADCY3, ADCY4, ADCY5, ADCY6, ADCY7, ADCY8, ADCY9).
AKT1/AKT3/AKT2 activates MTOR/RPTOR/AKT1S1 by phosphorylation.
AKT1/AKT3/AKT2 inhibits the complex of TSC2 + TSC1.
AKT1/AKT3/AKT2 inhibits FOXO1/FOXO3 by phosphorylation.
ADCY1 group activates 3',5'-Cyclic AMP.
3',5'-Cyclic AMP activates PRKACB/PRKACA.
PRKACB/PRKACA inhibits FOXO1/FOXO3 by phosphorylation.
PRKACB/PRKACA induces expression of EHMT2/EHMT1.
FOXO1/FOXO3 induces expression of SOD2, CAT and ATG5.
The complex of TSC2 + TSC1 inhibits RHEB.
RHEB activates MTOR/RPTOR/AKT1S1.
MTOR/RPTOR/AKT1S1 activates RPS6KB2/RPS6KB1 by phosphorylation.
MTOR/RPTOR/AKT1S1 inhibits the complex of ULK1 + RB1CC1 + ATG13 + ATG101 and EIF4EBP1 by phosphorylation.
EIF4EBP1 inhibits EIF4E/EIF4E2/EIF4E1B.
INS activates INSR.
IGF1 activates IGF1R.
IGF1R activates HRAS/KRAS/NRAS.
HRAS/KRAS/NRAS activates PIK3CB group.
KL inhibits IGF1R.
Sirolimus activates MTOR/RPTOR/AKT1S1.
ADIPOQ activates ADIPOR2/ADIPOR1.
ADIPOR2/ADIPOR1 activates APPL1.
APPL1 activates Calcium cation.
Calcium cation activates CAMKK2.
CAMKK2 activates PRKAA1 group (PRKAA1, PRKAA2, PRKAB2, PRKAB1, PRKAG1, PRKAG3, PRKAG2) and CAMK4 by phosphorylation.
PRKAA1 group activates the complex of TSC2 + TSC1 by phosphorylation.
PRKAA1 group activates NAD+.
PRKAA1 group inhibits MTOR/RPTOR/AKT1S1.
PRKAA1 group activates FOXO1/FOXO3.
NAD+ activates SIRT1.
SIRT1 activates PPARGC1A and FOXO1/FOXO3.
SIRT1 inhibits BAX, TP53, NFKB1/RELA and PPARG.
CAMK4 indirectly induces expression of PPARGC1A.
Metformin indirectly activates PRKAA1 group.
Metformin indirectly inhibits MTOR/RPTOR/AKT1S1.
AMP indirectly activates STK11.
STK11 activates PRKAA1 group by phosphorylation.
TP53 induces expression of SESN3/SESN1/SESN2.
SESN3/SESN1/SESN2 activates PRKAA1 group.
Resveratrol indirectly activates SIRT1.

Genes
PIK3CB (107513958): phosphatidylinositol 4,5-bisphosphate 3-kinase catalytic subunit beta isoform isoform X1 [K00922; EC 2.7.1.153]
PIK3CA (107517828): phosphatidylinositol 4,5-bisphosphate 3-kinase catalytic subunit alpha isoform [K00922; EC 2.7.1.153]
PIK3CD (107520152): phosphatidylinositol 4,5-bisphosphate 3-kinase catalytic subunit delta isoform isoform X1 [K00922; EC 2.7.1.153]
BAX (107498831): apoptosis regulator BAX isoform X1 [K02159]
NFKB1 (107517900): nuclear factor NF-kappa-B p105 subunit isoform X1 [K02580]
PIK3R1 (107498704): phosphatidylinositol 3-kinase regulatory subunit alpha isoform X1 [K02649]
107517899: phosphoinositide-3-kinase regulatory subunit alpha/beta/delta [K02649]
PIK3R2 (107521668): phosphatidylinositol 3-kinase regulatory subunit beta isoform X1 [K02649]
HRAS (107507127): GTPase HRas isoform X1 [K02833]
EIF4E (107504414): eukaryotic translation initiation factor 4E [K03259]
EIF4E2 (107504992): eukaryotic translation initiation factor 4E type 2 isoform X1 [K03259]
EIF4E1B (107517568): eukaryotic translation initiation factor 4E type 1B isoform X1 [K03259]
CAT (107504104): catalase [K03781; EC 1.11.1.6]
PRKACB (107511590): cAMP-dependent protein kinase catalytic subunit beta isoform X1 [K04345; EC 2.7.11.11]
PRKACA (107519437): cAMP-dependent protein kinase catalytic subunit alpha [K04345; EC 2.7.11.11]
ATF4 (107500816): cyclic AMP-dependent transcription factor ATF-4 [K04374]
ATF2 (107504977): cyclic AMP-dependent transcription factor ATF-2 isoform X1 [K04450]
TP53 (107515689): cellular tumor antigen p53 isoform X1 [K04451]
AKT1 (107498395): RAC-alpha serine/threonine-protein kinase [K04456; EC 2.7.11.1]
AKT3 (107513978): RAC-gamma serine/threonine-protein kinase isoform X1 [K04456; EC 2.7.11.1]
AKT2 (107521783): RAC-beta serine/threonine-protein kinase isoform X1 [K04456; EC 2.7.11.1]
INS (107513269): insulin isoform X1 [K04526]
INSR (107519908): insulin receptor isoform X1 [K04527; EC 2.7.10.1]
SOD2 (107514727): superoxide dismutase [Mn], mitochondrial [K04564; EC 1.15.1.1]
RPS6KB2 (107503682): ribosomal protein S6 kinase beta-2 isoform X1 [K04688; EC 2.7.11.1]
RPS6KB1 (107510136): ribosomal protein S6 kinase beta-1 isoform X1 [K04688; EC 2.7.11.1]
RELA (107497522): transcription factor p65 [K04735]
IGF1R (107509347): insulin-like growth factor 1 receptor isoform X1 [K05087; EC 2.7.10.1]
IGF1 (107501166): insulin-like growth factor I isoform X1 [K05459]
CAMK4 (107506545): calcium/calmodulin-dependent protein kinase type IV isoform X1 [K05869; EC 2.7.11.17]
CREB1 (107505169): cyclic AMP-responsive element-binding protein 1 isoform X1 [K05870]
IRS2 (107511114): insulin receptor substrate 2 isoform X1 [K07187]
PRKAA1 (107512438): 5'-AMP-activated protein kinase catalytic subunit alpha-1 isoform X1 [K07198; EC 2.7.11.31]
PRKAA2 (107518350): 5'-AMP-activated protein kinase catalytic subunit alpha-2 isoform X1 [K07198; EC 2.7.11.31]
PRKAB2 (107500976): 5'-AMP-activated protein kinase subunit beta-2 isoform X1 [K07199]
PRKAB1 (107513175): 5'-AMP-activated protein kinase subunit beta-1 [K07199]
PRKAG1 (107514235): 5'-AMP-activated protein kinase subunit gamma-1 isoform X1 [K07200]
PRKAG3 (107516736): 5'-AMP-activated protein kinase subunit gamma-3 isoform X4 [K07200]
PRKAG2 (107520302): 5'-AMP-activated protein kinase subunit gamma-2 isoform X1 [K07200]
FOXO1 (107497776): forkhead box protein O1 [K07201]
PPARGC1A (107515723): peroxisome proliferator-activated receptor gamma coactivator 1-alpha isoform X1 [K07202]
MTOR (107513109): serine/threonine-protein kinase mTOR isoform X2 [K07203; EC 2.7.11.1]
RPTOR (107510093): regulatory-associated protein of mTOR isoform X1 [K07204]
EIF4EBP1 (107515968): eukaryotic translation initiation factor 4E-binding protein 1 [K07205]
TSC1 (107504576): hamartin [K07206]
TSC2 (107506056): tuberin isoform X1 [K07207]
RHEB (107520305): GTP-binding protein Rheb [K07208]
ADIPOQ (107505890): adiponectin [K07296]
ADIPOR2 (107500548): adiponectin receptor protein 2 isoform X1 [K07297]
ADIPOR1 (107502993): adiponectin receptor protein 1 [K07297]
STK11 (107500925): serine/threonine-protein kinase STK11 isoform X2 [K07298; EC 2.7.11.1]
CAMKK2 (107515245): calcium/calmodulin-dependent protein kinase kinase 2 isoform X1 [K07359; EC 2.7.11.17]
KRAS (107497434): GTPase KRas isoform X1 [K07827]
NRAS (107499847): LOW QUALITY PROTEIN: GTPase NRas [K07828]
ADCY1 (107512406): adenylate cyclase type 1 isoform X1 [K08041; EC 4.6.1.1]
ADCY2 (107502700): adenylate cyclase type 2 [K08042; EC 4.6.1.1]
ADCY3 (107498506): adenylate cyclase type 3 isoform X2 [K08043; EC 4.6.1.1]
ADCY4 (107498014): adenylate cyclase type 4 isoform X7 [K08044; EC 4.6.1.1]
ADCY5 (107518038): adenylate cyclase type 5 isoform X1 [K08045; EC 4.6.1.1]
ADCY6 (107514224): adenylate cyclase type 6 isoform X1 [K08046; EC 4.6.1.1]
ADCY7 (107512248): adenylate cyclase type 7 isoform X1 [K08047; EC 4.6.1.1]
ADCY8 (107497689): adenylate cyclase type 8 isoform X1 [K08048; EC 4.6.1.1]
ADCY9 (107521680): adenylate cyclase type 9 [K08049; EC 4.6.1.1]
ATG13 (107511859): autophagy-related protein 13 isoform X1 [K08331]
ATG5 (107516215): autophagy protein 5 [K08339]
PPARG (107519731): peroxisome proliferator-activated receptor gamma [K08530]
APPL1 (107503389): DCC-interacting protein 13-alpha isoform X1 [K08733]
CREB5 (107505683): cyclic AMP-responsive element-binding protein 5 isoform X1 [K09047]
CREB3L2 (107499057): cyclic AMP-responsive element-binding protein 3-like protein 2 isoform X2 [K09048]
CREB3 (107502779): cyclic AMP-responsive element-binding protein 3 [K09048]
CREB3L4 (107509179): cyclic AMP-responsive element-binding protein 3-like protein 4 [K09048]
CREB3L3 (107510647): cyclic AMP-responsive element-binding protein 3-like protein 3 [K09048]
CREB3L1 (107511864): cyclic AMP-responsive element-binding protein 3-like protein 1 isoform X1 [K09048]
ATF6B (107498439): cyclic AMP-dependent transcription factor ATF-6 beta isoform X1 [K09049]
FOXO3 (107518480): forkhead box protein O3 [K09408]
SESN3 (107517679): sestrin 1/3 [K10141]
SESN1 (107518483): sestrin 1/3 [K10141]
SIRT1 (107501303): NAD-dependent protein deacetylase sirtuin-1 isoform X1 [K11411; EC 2.3.1.286]
EHMT2 (107498490): histone-lysine N-methyltransferase EHMT2 isoform X1 [K11420; EC 2.1.1.355]
EHMT1 (107503067): histone-lysine N-methyltransferase EHMT1 [K11420; EC 2.1.1.355]
KL (107497273): klotho [K14756; EC 3.2.1.31]
IRS1 (107497246): insulin receptor substrate 1 [K16172]
AKT1S1 (107498836): proline-rich AKT1 substrate 1 isoform X3 [K16184]
IRS4 (107506967): insulin receptor substrate 4 [K17446]
RB1CC1 (107502095): RB1-inducible coiled-coil protein 1 isoform X1 [K17589]
ATG101 (107509824): autophagy-related protein 101 isoform X1 [K19730]
SESN2 (107503573): sestrin 2 [K20394]
ULK1 (107511543): serine/threonine-protein kinase ULK1 isoform X1 [K21357; EC 2.7.11.1]
